Organism: Adhaeribacter soli. Proteins placed by automatic annotation (unreviewed entries).

Member: thymidylate synthase (EC 2.1.1.45). Genes: thyA (F0P94_18490, A0A5N1IHS4)
  dUMP + (6R)-5,10-methylene-5,6,7,8-tetrahydrofolate = 7,8-dihydrofolate + dTMP [RHEA:12104]

Pathway: dTTP biosynthesis (pyrimidine metabolism) in Adhaeribacter soli.
